Pathway: DNA replication - Aspergillus chevalieri
KEGG pathway ache03030
Organism: Aspergillus chevalieri (Eukaryotes > Fungi > Ascomycetes > Eurotiomycetes)
The steps and any description are KEGG's general ones. This genome's genes are matched to them by orthology.
Only part of this genome's gene assignments is listed here.
Class: Genetic Information Processing > Replication and repair

## Genes
MCM5 (ACHE_50999A): minichromosome maintenance protein 5 [K02209; EC 5.6.2.3]
MCM7 (ACHE_40984A): DNA replication licensing factor MCM7 [K02210; EC 5.6.2.3]
ACHE_50462S: uncharacterized protein [K02212; EC 5.6.2.3]
POL1 (ACHE_40583S): DNA-directed DNA polymerase alpha catalytic subunit pol1 [K02320; EC 2.7.7.7]
POL12 (ACHE_41325S): DNA polymerase alpha subunit B [K02321]
POL2 (ACHE_20900A): DNA polymerase epsilon catalytic subunit [K02324; EC 2.7.7.7]
DPB2 (ACHE_80240S): DNA-directed DNA polymerase epsilon, subunit B [K02325; EC 2.7.7.7]
POL3 (ACHE_60333A): DNA-directed DNA polymerase delta [K02327; EC 2.7.7.7]
MCM2 (ACHE_20124A): MCM DNA helicase complex subunit [K02540; EC 5.6.2.3]
MCM3 (ACHE_11567A): MCM DNA helicase complex subunit [K02541; EC 5.6.2.3]
MCM6 (ACHE_41082A): MCM DNA helicase complex subunit mcm6 [K02542; EC 5.6.2.3]
ACHE_40414S: uncharacterized protein [K02684; EC 2.7.7.102]
ACHE_11296S: uncharacterized protein [K03469; EC 3.1.26.4]
FEN1 (ACHE_70479A): elongation of fatty acids protein 2 [K04799; EC 3.1.-.-]
POL30 (ACHE_11674A): proliferating cell nuclear antigen [K04802]
RFA1 (ACHE_80227S): replication factor A1 [K07466]
RFA2 (ACHE_60132A): replication factor A2 [K10739]
DNA2 (ACHE_10269A): tripartite DNA replication factor [K10742; EC 5.6.2.3, 3.1.-.-]
ACHE_11254A: uncharacterized protein [K10743; EC 3.1.26.4]
ACHE_50925A: uncharacterized protein [K10747; EC 6.5.1.1, 6.5.1.6, 6.5.1.7]
ACHE_40877S: uncharacterized protein [K10754]
RFC5 (ACHE_40874S): replication factor C (RF-C) subunit [K10756]
